Organism: Solanum tuberosum
Source: MapMan bin assignment (PLAZA 5.0)

Genes assigned to this bin (1):
- LOC102577932 (6-phosphofructo-2-kinase/fructose-2,6-bisphosphatase)

MapMan bin: Carbohydrate metabolism > sucrose metabolism > regulation of sucrose/starch partitioning > bifunctional 6-phosphofructo-2-kinase and fructose-2,6-bisphosphatase
Identifier: 3.1.5.1
Parent bin: Carbohydrate metabolism > sucrose metabolism > regulation of sucrose/starch partitioning
